Carbohydrate-active enzymes of one genome, by CAZy family (locus or protein name [GenBank protein]).
Glycoside Hydrolases (GH) in 12 proteins; GlycosylTransferases (GT) in 18 proteins; Carbohydrate Esterases (CE) in 1 proteins; Carbohydrate-Binding Modules (CBM) in 2 proteins

GH3 (1): AYM38_06780 [AML54993.1]
GH18 (2): AYM38_01595 [AML54091.1]; AYM38_08735 [AML55318.1]
GH24 (1): AYM38_08255 [AML55245.1]
GH65 (2): AYM38_07880 (fragment) [AML55184.1]; AYM38_07875 (fragment) [AML55183.1]
GH103 (2): AYM38_07695 [AML55156.1]; AYM38_09400 [AML55433.1]
GHnc (4): AYM38_03455 (fragment) [AML54421.1]; AYM38_01690 [AML54108.1]; AYM38_09660 [AML55477.1]; AYM38_08040 [AML55212.1]
GT2 (5): AYM38_08400 [AML55263.1]; AYM38_09260 [AML55409.1]; AYM38_03610 [AML54449.1]; AYM38_06575 [AML54955.1]; AYM38_06555 [AML54952.1]
GT4 (4): AYM38_07275 [AML55078.1]; AYM38_07270 [AML55077.1]; AYM38_07295 [AML55082.1]; AYM38_07285 [AML55080.1]
GT9 (2): AYM38_01385 [AML54057.1]; AYM38_03590 [AML54445.1]
GT19 (1): AYM38_06220 [AML54899.1]
GT28 (1): AYM38_00715 (MurG) [AML53938.1]
GT30 (1): AYM38_01080 [AML55645.1]
GT51 (1): AYM38_02400 [AML54236.1]
GT119 (2): AYM38_00730 [AML53941.1]; AYM38_09395 [AML55432.1]
GT121 (1): AYM38_03600 [AML54447.1]
CE11 (1): AYM38_00680 [AML53931.1]
CBM50 (1): AYM38_03545 [AML54437.1]
CBM50+CBM50+CBM50 (1): AYM38_10360 [AML55725.1]

This is Coxiella burnetii 3345937.